Amino acids and related molecules in Sporolactobacillus nakayamae ATCC 700379
Subsystem of EMBL GEMs Sporolactobacillus nakayamae ATCC 700379, a genome-scale metabolic model of Sporolactobacillus nakayamae ATCC 700379. It holds 16 reactions and 15 genes.
The model file names no subsystems; reactions are grouped by the subsystem or pathway that their identifiers have in BiGG, VMH, KEGG or MetaCyc, so a group may be only a fragment of its pathway.

- Acetyl-CoA + H2O + 2,3,4,5-Tetrahydrodipicolinate => CoA + N Acetyl L 2 amino 6 oxopimelate in the cytosol. Tetrahydrodipicolinate acetyltransferase (EC 2.3.1.-, 2.3.1.89), encoded by WP_093671668.1.
- L-Glutamate + N Acetyl L 2 amino 6 oxopimelate => 2-Oxoglutarate + N6 Acetyl LL 2 6 diaminopimelate in the cytosol. Acetyl L L diaminopimelate aminotransferase, encoded by WP_093674552.1.
- H2O + N6 Acetyl LL 2 6 diaminopimelate <=> LL-2,6-Diaminoheptanedioate + Acetate in the cytosol. N6 acetyl LL 2 6 diaminoheptanedioate amidohydrolase, encoded by WP_093671669.1.
- L-Glutamine + 5-[(5-phospho-1-deoxyribulos-1-ylamino)methylideneamino]-1-(5-phosphoribosyl)imidazole-4-carboxamide => 5-Amino-1-(5-Phospho-D-ribosyl)imidazole-4-carboxamide + D-erythro-1-(Imidazol-4-yl)glycerol 3-phosphate + L-Glutamate + 2 H+ in the cytosol. Imidazole glycerol 3 phosphate synthase (EC 2.4.2.-, 4.1.3.-, 4.3.2.), encoded by WP_093671943.1.
- D-erythro-1-(Imidazol-4-yl)glycerol 3-phosphate + H+ => H2O + 3-(Imidazol-4-yl)-2-oxopropyl phosphate in the cytosol. Imidazoleglycerol phosphate dehydratase (EC 4.2.1.19), encoded by WP_093671937.1.
- L-Glutamate + 3-(Imidazol-4-yl)-2-oxopropyl phosphate => 2-Oxoglutarate + H+ + L-Histidinol phosphate in the cytosol. Histidinol phosphate transaminase (EC 2.6.1.9), encoded by WP_093671939.1 or WP_093672513.1.
- N2-Acetyl-L-ornithine + L-Glutamate <=> N-Acetyl-L-glutamate + L Ornithine in the cytosol. Ornithine transacetylase (EC 2.3.1.35), encoded by WP_093670652.1.
- Carbamoyl phosphate + L Ornithine <=> L-Citrulline + H+ + Phosphate in the cytosol. Ornithine carbamoyltransferase (EC 2.1.3.3), encoded by WP_093670644.1.
- H2O + 4-Imidazolone-5-propanoate => N-Formimidoyl-L-glutamate in the cytosol. Imidazolonepropionase (EC 3.5.2, 3.5.2.7), encoded by WP_093673418.1.
- Reduced thioredoxin + L methionine R oxide => H2O + L-Methionine + Oxidized thioredoxin in the cytosol. L methionine R oxide reductase  trdrd, no gene assigned.
- Hydrogen peroxide + L-Methionine => H2O + L Methionine S oxide in the cytosol. L methionine S oxide reductase  H2O2, encoded by WP_093671091.1.
- Reduced thioredoxin + L Methionine S oxide => H2O + L-Methionine + Oxidized thioredoxin in the cytosol. L methionine S oxide reductase  trdrd (EC 1.8.4.13, 1.8.4.14), encoded by WP_093671091.1.
- H+ + H2O + 1-(5-Phosphoribosyl)-AMP => 1-(5-Phosphoribosyl)-5-[(5-phosphoribosylamino)methylideneamino]imidazole-4-carboxamide in the cytosol. Phosphoribosyl AMP cyclohydrolase (EC 3.5.4.19), encoded by WP_093671945.1.
- O-Succinyl-L-homoserine + Methanethiol => H+ + L-Methionine + Succinate in the cytosol. O succinylhomoserine lyase  methanethiol (EC 4.2.99.9), encoded by WP_093670604.1.
- L-Cysteine + H2O => H+ + Hydrogen sulfide + Ammonium + Pyruvate in the cytosol. Tryptophanase  L cysteine (EC 4.4.1.1, 4.4.1.28, 4.4.1.8), encoded by WP_093669893.1.
- L-Aspartate + 2-keto-4-methylthiobutyrate => L-Methionine + Oxaloacetate in the cytosol. 2 keto 4 methylthiobutyrate transamination, encoded by WP_093670242.1.

Genes: WP_093671669.1, WP_093671668.1, WP_093674552.1, WP_093671939.1, WP_093672513.1, WP_093671943.1, WP_093671937.1, WP_093673418.1, WP_093671091.1, WP_093670644.1, WP_093670652.1, WP_093671945.1, WP_093670604.1, WP_093669893.1, WP_093670242.1